KDO(2)-lipid A biosynthesis in Sandaracinobacteroides saxicola

Class: Glycolipid biosynthesis. Proteins placed by automatic annotation (unreviewed entries).

Other members. Genes: acpP (H3309_13545, A0A7G5IG68)
